Peptidoglycan biosynthesis in Gardnerella swidsinskii
Subsystem of 2792979.8 (emmamglass/bacterialvaginosis_interactions), a genome-scale metabolic model of Gardnerella swidsinskii. It holds 8 reactions and 6 genes.
The model file names no subsystems; reactions are grouped by the subsystem or pathway that their identifiers have in BiGG, VMH, KEGG or MetaCyc, so a group may be only a fragment of its pathway.
Identifiers like slu:KE3_1649 are KEGG genes, often of other species, which seem to stand in for this genome's matching genes.

- Bactoprenyl diphosphate + H2O -> Phosphate + 2 H+ + Undecaprenylphosphate in the cytosol. Undecaprenyl-diphosphate phosphohydrolase (EC 3.6.1.27), encoded by slu:KE3_1649.
- UDPMurAc(oyl-L-Ala-D-gamma-Glu-L-Lys-D-Ala-D-Ala) + Undecaprenylphosphate <-> MurAc(oyl-L-Ala-D-gamma-Glu-L-Lys-D-Ala-D-Ala)-diphospho- undecaprenol + UMP in the cytosol. Udpmurac(Oyl-L-Ala-D-Gamma-Glu-L-Lys-D-Ala-D-Ala):Undecaprenyl-Phosphate Phospho-N-Acetylmuramoyl-Pentapeptide-Transferase (EC 2.7.8.13), encoded by gva:HMPREF0424_1104.
- UDP-N-acetylmuramoyl-L-alanyl-D-glutamyl-6-carboxy-L-lysyl-D-alanyl- D-alanine + Undecaprenylphosphate <-> Undecaprenyl-diphospho-N-acetylmuramoyl-L-alanyl-D-glutamyl-meso-2-6-diaminopimeloyl-D-alanyl-D-alanine + UMP in the cytosol. Udp-N-Acetylmuramoyl-L-Alanyl-Gamma-D-Glutamyl-Meso-2,6-Diaminopimeloyl-D-Alanyl-D-Alanine:Undecaprenyl-Phosphate Phospho-N-Acetylmuramoyl-Pentapeptide-Transferase (EC 2.7.8.13), encoded by gva:HMPREF0424_1104.
- Undecaprenyl-diphospho-N-acetylmuramoyl-L-alanyl-D-glutamyl-meso-2-6-diaminopimeloyl-D-alanyl-D-alanine + UDP-N-acetylglucosamine <-> Undecaprenyl-diphospho-N-acetylmuramoyl--N-acetylglucosamine-L-ala-D-glu-meso-2-6-diaminopimeloyl-D-ala-D-ala + UDP in the cytosol. Udp-N-Acetyl-D-Glucosamine:Undecaprenyl-Diphospho-N-Acetylmuramoyl-L-Alanyl-Gamma-D-Glutamyl-Meso-2,6-Diaminopimeloyl-D-Alanyl-D-Alanine 4-Beta-N-Acetylglucosaminlytransferase (EC 2.4.1.227), encoded by gva:HMPREF0424_1101 or lxy:O159_16300.
- UDP-N-acetylglucosamine + MurAc(oyl-L-Ala-D-gamma-Glu-L-Lys-D-Ala-D-Ala)-diphospho- undecaprenol <-> Undecaprenyl-diphospho-N-acetylmuramoyl-(N-acetylglucosamine)-L-alanyl-gamma-D-glutamyl-L-lysyl-D-alanyl-D-alanine + UDP in the cytosol. Udp-N-Acetyl-D-Glucosamine:N-Acetyl-Alpha-D-Muramyl(Oyl-L-Ala-Gamma-D-Glu-L-Lys-D-Ala-D-Ala)-Diphosphoundecaprenol 4-Beta-N-Acetylglucosaminlytransferase (EC 2.4.1.227), encoded by gva:HMPREF0424_1101 or lxy:O159_16300.
- UDP-N-acetylmuramoyl-L-alanyl-D-glutamyl-L-lysine + ATP + Ala-Ala <-> UDP-N-acetylmuramoyl-L-alanyl-D-glutamyl-L-lysyl-D-alanyl-D-alanine + ADP + Phosphate + H+ in the cytosol. Udp-N-Acetylmuramoyl-L-Alanyl-D-Glutamyl-L-Lysine:Alanyl-D-Alanine Ligase (Adp-Forming) (EC 6.3.2.10), encoded by slac:SKTS_14590 or gva:HMPREF0424_1105.
- ATP + L-Lysine + UDP-N-acetylmuramoyl-L-alanyl-D-glutamate -> UDP-N-acetylmuramoyl-L-alanyl-gamma-D-glutamyl-L-lysine + ADP + Phosphate + H+ in the cytosol. UDP-N-acetylmuramoyl-L-alanyl-D-glutamate:L-lysine ligase (EC 6.3.2.7), no gene assigned.
- UDP-N-acetylmuramoyl-L-alanyl-gamma-D-glutamyl-L-lysine + ATP + Ala-Ala -> UDPMurAc(oyl-L-Ala-D-gamma-Glu-L-Lys-D-Ala-D-Ala) + ADP + Phosphate + H+ in the cytosol. UDP-N-acetylmuramoyl-L-alanyl-D-glutamyl-L-lysine:alanyl-D-alanine (EC 6.3.2.10), no gene assigned.